Chromatin organisation > DNA methylation > RNA-independent DNA methylation > regulatory cofactor (ORTH/VIM)
Setaria italica, MapMan bin assignment (PLAZA 5.0)

Identifier: 12.5.2.3
Parent bin: Chromatin organisation > DNA methylation > RNA-independent DNA methylation

Genes assigned to this bin (2):
- Seita.3G090000
- Seita.3G115400
